Protein biosynthesis > ribosome biogenesis > small ribosomal subunit (SSU) > SSU proteome > component RPS3
Triticum aestivum, MapMan bin assignment (PLAZA 5.0)

Identifier: 17.1.3.1.3
Parent bin: Protein biosynthesis > ribosome biogenesis > small ribosomal subunit (SSU) > SSU proteome

Genes assigned to this bin (6):
LOC123044244 LOC123052121 LOC123060376 LOC123164128 LOC123187980 LOC543076
